Organism: Ceratophyllum demersum
Source: MapMan bin assignment (PLAZA 5.0)

Genes assigned to this bin (2):
- CDE02G2562
- CDE06G1965

MapMan bin: DNA damage response > nucleotide excision repair (NER) > multi-functional TFIIh complex > CAK kinase module > scaffolding subunit TFB3
Identifier: 14.6.3.1.1
Parent bin: DNA damage response > nucleotide excision repair (NER) > multi-functional TFIIh complex > CAK kinase module
